Organism: Proteus mirabilis HI4320, genome GCF_000069965.1 (Gammaproteobacteria); 4 of 6 orthologous groups of one pathway present.

- PpsA, Phosphoenolpyruvate synthase/pyruvate phosphate dikinase (COG0574; EC 2.7.9.1;EC 2.7.9.2): PMI_RS06875 (WP_004243172.1, 791 aa)
  pyruvate + phosphate + ATP = phosphoenolpyruvate + AMP + diphosphate + H(+); pyruvate + ATP + H2O = phosphoenolpyruvate + AMP + phosphate + 2 H(+)
- PckA, Phosphoenolpyruvate carboxykinase, ATP-dependent (COG1866; EC 4.1.1.49): PMI_RS14915 (WP_004246655.1, 539 aa)
  oxaloacetate + ATP = phosphoenolpyruvate + ADP + CO2
- Fbp, Fructose-1,6-bisphosphatase (COG0158; EC 3.1.3.11): PMI_RS16910 (WP_012368727.1, 335 aa)
  beta-D-fructose 1,6-bisphosphate + H2O = beta-D-fructose 6-phosphate + phosphate
- SuhB, Archaeal fructose-1,6-bisphosphatase (COG0483; EC 3.1.3.11): PMI_RS09195 (WP_012368129.1, 267 aa)
  beta-D-fructose 1,6-bisphosphate + H2O = beta-D-fructose 6-phosphate + phosphate
Not found in this genome: PckG (COG1274), FbpC (COG3855)

Pathway or system: Gluconeogenesis.
